Ubiquinone biosynthesis in Pseudooceanicola algae Lw-13e

Genome GCF_003590145.2 (Alphaproteobacteria); 4 of 9 orthologous groups present.

- UbiA, 4-hydroxybenzoate polyprenyltransferase (COG0382; EC 2.5.1.39): PSAL_RS09850 (WP_119837873.1, 333 aa)
- UbiH, 2-polyprenyl-6-methoxyphenol hydroxylase (COG0654; EC 1.14.13.240): PSAL_RS01400 (WP_119839775.1, 398 aa), PSAL_RS03360 (WP_231388598.1, 392 aa), PSAL_RS10755 (WP_119837732.1, 761 aa), PSAL_RS14345 (WP_119839257.1, 404 aa), PSAL_RS15695 (WP_119838235.1, 388 aa), PSAL_RS17570 (WP_119838042.1, 380 aa)
- AarF, Probable protein kinase of UbiI (COG0661): PSAL_RS12795 (WP_119841019.1, 509 aa)
- UbiG, 2-polyprenyl-6-hydroxyphenol methylase (COG2227; EC 2.1.1.222): PSAL_RS13465 (WP_119841211.1, 248 aa)
Not found in this genome: UbiC (COG3161), UbiD (COG0043), UbiX (COG0163), COQ7 (COG2941), COQ4 (COG5031)
